Organism: Delphinapterus leucas. Proteins placed by automatic annotation (unreviewed entries).

Sub-pathway: isocitrate from oxaloacetate
Step 1 of 2: citrate synthase (unknown stereospecificity) (EC 2.3.3.16); citrate (Si)-synthase (EC 2.3.3.1). Genes: CS (A0A2Y9MYL6)
  oxaloacetate + acetyl-CoA + H2O = citrate + CoA + H(+) [RHEA:16845]
Step 2 of 2: aconitate hydratase (EC 4.2.1.3). Genes: ACO2 (A0A2Y9Q4X1)
  citrate = D-threo-isocitrate [RHEA:10336]

Sub-pathway: succinyl-CoA from 2-oxoglutarate (dehydrogenase route)
Step 1 of 1: dihydrolipoyllysine-residue succinyltransferase (EC 2.3.1.61). Genes: DLST (A0A2Y9NBK4)
  N(6)-[(R)-dihydrolipoyl]-L-lysyl-[protein] + succinyl-CoA = N(6)-[(R)-S(8)-succinyldihydrolipoyl]-L-lysyl-[protein] + CoA [RHEA:15213]

Sub-pathway: succinate from succinyl-CoA (ligase route)
Step 1 of 1: succinate--CoA ligase (ADP-forming) (EC 6.2.1.5). Genes: SUCLA2 (A0A2Y9NC97)
  succinate + ATP + CoA = succinyl-CoA + ADP + phosphate [RHEA:17661]
Step 1 of 1: succinate--CoA ligase (ADP-forming) (EC 6.2.1.5); succinate--CoA ligase (GDP-forming) (EC 6.2.1.4). Genes: SUCLG1 (A0A2Y9LXI9)
  succinate + ATP + CoA = succinyl-CoA + ADP + phosphate [RHEA:17661]
  GTP + succinate + CoA = succinyl-CoA + GDP + phosphate [RHEA:22120]
Step 1 of 1: succinate--CoA ligase (GDP-forming) (EC 6.2.1.4). Genes: SUCLG2 (A0A2Y9N284)
  GTP + succinate + CoA = succinyl-CoA + GDP + phosphate [RHEA:22120]

Sub-pathway: fumarate from succinate (eukaryal route)
Step 1 of 1: succinate dehydrogenase (EC 1.3.5.1). Genes: SDHA (A0A2Y9NVL7)
  a quinone + succinate = fumarate + a quinol [RHEA:40523]
Step 1 of 1: succinate dehydrogenase (EC 1.3.5.1). Genes: SDHB (A0A2Y9QFL0)
  a quinone + succinate = fumarate + a quinol [RHEA:40523]
  (R)-malate + a quinone = enol-oxaloacetate + a quinol [RHEA:79827]
  (S)-malate + a quinone = enol-oxaloacetate + a quinol [RHEA:79831]
Step 1 of 1: succinate dehydrogenase (EC 1.3.5.1). Genes: SDHA (A0A2Y9NSH4)
  a quinone + succinate = fumarate + a quinol [RHEA:40523]
  (R)-malate + a quinone = enol-oxaloacetate + a quinol [RHEA:79827]
  (S)-malate + a quinone = enol-oxaloacetate + a quinol [RHEA:79831]
  a ubiquinone + succinate = a ubiquinol + fumarate [RHEA:13713]
Step 1 of 1: succinate dehydrogenase (EC 1.3.5.1). Genes: SDHA (A0A2Y9NPA3)
  a quinone + succinate = fumarate + a quinol [RHEA:40523]
  (S)-malate + a quinone = enol-oxaloacetate + a quinol [RHEA:79831]
  (R)-malate + a quinone = enol-oxaloacetate + a quinol [RHEA:79827]
  a ubiquinone + succinate = a ubiquinol + fumarate [RHEA:13713]

Sub-pathway: (S)-malate from fumarate
Step 1 of 1: fumarate hydratase (EC 4.2.1.2). Genes: FH (A0A2Y9NJE6)
  (S)-malate = fumarate + H2O [RHEA:12460]

Not placed at a step:
Other members. Genes: SUCLG2 (A0A2Y9N5E1), SUCLA2 (A0A2Y9N8G5)

Pathway: tricarboxylic acid cycle (carbohydrate metabolism) in Delphinapterus leucas.
